NAD(+) biosynthesis in Streptomyces violaceusniger Tu 4113

Class: Cofactor biosynthesis. Proteins placed by automatic annotation (unreviewed entries).

Sub-pathway: iminoaspartate from L-aspartate (oxidase route)
Step 1 of 1: L-aspartate oxidase (EC 1.4.3.16). Genes: Strvi_8878 (G2P1B4)
  L-aspartate + O2 = iminosuccinate + H2O2 [RHEA:25876]

Sub-pathway: nicotinate D-ribonucleotide from nicotinate
Step 1 of 1: nicotinate phosphoribosyltransferase (EC 6.3.4.21). Genes: Strvi_8269 (G2P0W7), Strvi_3637 (G2PEH3)
  5-phospho-alpha-D-ribose 1-diphosphate + nicotinate + ATP + H2O = nicotinate beta-D-ribonucleotide + ADP + phosphate + diphosphate [RHEA:36163]

Sub-pathway: quinolinate from L-kynurenine
Step 2 of 3: kynureninase (EC 3.7.1.3). Genes: kynU (Strvi_0502, G2P9Y9)
  L-kynurenine + H2O = anthranilate + L-alanine + H(+) [RHEA:16813]
  3-hydroxy-L-kynurenine + H2O = 3-hydroxyanthranilate + L-alanine + H(+) [RHEA:25143]

Sub-pathway: quinolinate from iminoaspartate
Step 1 of 1: quinolinate synthase (EC 2.5.1.72). Genes: nadA (Strvi_7242, G2P8P3)
  iminosuccinate + dihydroxyacetone phosphate = quinolinate + phosphate + 2 H2O + H(+) [RHEA:25888]

Sub-pathway: nicotinate D-ribonucleotide from quinolinate
Step 1 of 1: nicotinate-nucleotide diphosphorylase (carboxylating) (EC 2.4.2.19). Genes: Strvi_8877 (G2P1B3)
  nicotinate beta-D-ribonucleotide + CO2 + diphosphate = quinolinate + 5-phospho-alpha-D-ribose 1-diphosphate + 2 H(+) [RHEA:12733]

Sub-pathway: deamido-NAD(+) from nicotinate D-ribonucleotide
Step 1 of 1: nicotinate-nucleotide adenylyltransferase (EC 2.7.7.18). Genes: nadD (Strvi_7878, G2P7G9)
  nicotinate beta-D-ribonucleotide + ATP + H(+) = deamido-NAD(+) + diphosphate [RHEA:22860]

Sub-pathway: NAD(+) from deamido-NAD(+) (L-Gln route)
Step 1 of 1: NAD(+) synthase (glutamine-hydrolyzing) (EC 6.3.5.1). Genes: nadE (Strvi_7326, G2NW76)
  deamido-NAD(+) + L-glutamine + ATP + H2O = L-glutamate + AMP + diphosphate + NAD(+) + H(+) [RHEA:24384]
